Transport, periplasmatic in Selenomonas ruminantium AC2024 (part 2 of 2)
Subsystem of AGORA2 Selenomonas ruminantium AC2024, a genome-scale metabolic model of Selenomonas ruminantium AC2024, version 2.01. It holds 270 reactions.

reaction | equation | compartment | EC | gene rule | PMID
HEXSabcpp: hexanesulfonate transport via ABC system, periplasmatic | ATP [cytosol] + H2O [cytosol] + hexanesulfonate [periplasm] -> ADP [cytosol] + H+ [cytosol] + hexanesulfonate [cytosol] + phosphate [cytosol] | several | - | - | -
HG2abcpp: Mercury (Hg+2) ABC transporter, periplasmatic | ATP [cytosol] + H2O [cytosol] + Hg2+ [cytosol] -> ADP [cytosol] + H+ [cytosol] + Hg2+ [periplasm] + phosphate [cytosol] | several | - | - | -
HG2tex: Hg2+ diffusion extracellular to periplasm | Hg2+ [extracellular space] <-> Hg2+ [periplasm] | several | - | - | -
HXANtex: Hypoxanthine diffusion extracellular to periplasm | Hypoxanthine [extracellular space] <-> Hypoxanthine [periplasm] | several | - | - | -
HYXNtipp: Hypoxanthine transport irreversible, periplasmatic | Hypoxanthine [periplasm] -> Hypoxanthine [cytosol] | several | - | - | -
Htex: proton diffusion extracellular to periplasm | H+ [extracellular space] <-> H+ [periplasm] | several | - | - | -
ILE_Ltex: L-isoleucine diffusion extracellular to periplasm | L-isoleucine [extracellular space] <-> L-isoleucine [periplasm] | several | - | - | -
ILEt2rpp: L-isoleucine reversible transport via proton symport, periplasmatic | H+ [periplasm] + L-isoleucine [periplasm] <-> H+ [cytosol] + L-isoleucine [cytosol] | several | - | - | -
ISETACtex: Isethionic acid diffusion extracellular to periplasm | Isethionic acid [extracellular space] <-> Isethionic acid [periplasm] | several | - | - | -
ISETACabcpp: isethionate transport via ABC system, periplasmatic | ATP [cytosol] + H2O [cytosol] + Isethionic acid [periplasm] -> ADP [cytosol] + H+ [cytosol] + Isethionic acid [cytosol] + phosphate [cytosol] | several | - | - | -
LAC_Dtex: D-lactate diffusion extracellular to periplasm | D-lactate [extracellular space] <-> D-lactate [periplasm] | several | - | - | -
D_LACt2pp: D-Lactate Transport via Proton Symport, periplasmatic | H+ [periplasm] + D-lactate [periplasm] <-> H+ [cytosol] + D-lactate [cytosol] | several | - | - | -
LAC_Ltex: L-lactate diffusion extracellular to periplasm | L-lactate [extracellular space] <-> L-lactate [periplasm] | several | - | - | -
L_LACt2rpp: L-Lactate Reversible Transport via Proton Symport, periplasmatic | H+ [periplasm] + L-lactate [periplasm] <-> H+ [cytosol] + L-lactate [cytosol] | several | - | - | -
LCYSTtex: L-cysteate(1-) diffusion extracellular to periplasm | L-cysteate(1-) [extracellular space] <-> L-cysteate(1-) [periplasm] | several | - | - | -
LCYSTabcpp: L-cysteate transport via ABC system, periplasmatic | L-cysteate(1-) [periplasm] + ATP [cytosol] + H2O [cytosol] -> L-cysteate(1-) [cytosol] + ADP [cytosol] + H+ [cytosol] + phosphate [cytosol] | several | - | - | -
LEU_Ltex: L-leucine diffusion extracellular to periplasm | L-leucine [extracellular space] <-> L-leucine [periplasm] | several | - | - | -
LEUt2rpp: L-leucine reversible transport via proton symport, periplasmatic | H+ [periplasm] + L-leucine [periplasm] <-> H+ [cytosol] + L-leucine [cytosol] | several | - | - | -
MALTtex: Maltose diffusion extracellular to periplasm | Maltose [extracellular space] <-> Maltose [periplasm] | several | - | - | -
MALTptspp: maltose transport via PEP:Pyr PTS, periplasmatic | Maltose [periplasm] + Phosphoenolpyruvate [cytosol] -> Maltose 6-phosphate [cytosol] + Pyruvate [cytosol] | several | - | - | -
MAL_Ltex: (S)-malate(2-) diffusion extracellular to periplasm | L-malate [extracellular space] <-> L-malate [periplasm] | several | - | - | -
MALNAtpp: na1[c]/malate symporter, periplasmatic | L-malate [periplasm] + Sodium [periplasm] <-> L-malate [cytosol] + Sodium [cytosol] | several | - | - | -
MALt2pp: L malate transport in via proton symport, periplasmatic | H+ [periplasm] + L-malate [periplasm] -> H+ [cytosol] + L-malate [cytosol] | several | - | - | -
MANTRtex: mannotriose (beta-1,4) diffusion extracellular to periplasm | mannotriose (beta-1,4) [extracellular space] <-> mannotriose (beta-1,4) [periplasm] | several | - | - | -
MANTRabcpp: mannotriose transport via ABC transporter, periplasmatic | ATP [cytosol] + H2O [cytosol] + mannotriose (beta-1,4) [periplasm] -> ADP [cytosol] + H+ [cytosol] + mannotriose (beta-1,4) [cytosol] + phosphate [cytosol] | several | - | - | -
MANtex: D-Mannose diffusion extracellular to periplasm | D-Mannose [extracellular space] <-> D-Mannose [periplasm] | several | - | - | -
MANptspp: D-mannose transport via PEP:Pyr PTS, periplasmatic | D-Mannose [periplasm] + Phosphoenolpyruvate [cytosol] -> D-Mannose 6-phosphate [cytosol] + Pyruvate [cytosol] | several | - | - | -
METALAtex: L-methionyl-L-alanine diffusion extracellular to periplasm | L-methionyl-L-alanine [extracellular space] <-> L-methionyl-L-alanine [periplasm] | several | - | - | -
METALAabcpp: L-methionyl-L-alanine transport via ABC system, periplasmatic | ATP [cytosol] + H2O [cytosol] + L-methionyl-L-alanine [periplasm] -> ADP [cytosol] + H+ [cytosol] + L-methionyl-L-alanine [cytosol] + phosphate [cytosol] | several | - | - | -
METSOX_R_Ltex: L-methionine-R-sulfoxide diffusion extracellular to periplasm | L-methionine-R-sulfoxide [extracellular space] <-> L-methionine-R-sulfoxide [periplasm] | several | - | - | -
METSOX2abcpp: L-methionine R-oxide transport via ABC system, periplasmatic | ATP [cytosol] + H2O [cytosol] + L-methionine-R-sulfoxide [periplasm] -> ADP [cytosol] + H+ [cytosol] + L-methionine-R-sulfoxide [cytosol] + phosphate [cytosol] | several | - | - | -
METSOX_S_Ltex: L-Methionine Sulfoxide diffusion extracellular to periplasm | L-Methionine Sulfoxide [extracellular space] <-> L-Methionine Sulfoxide [periplasm] | several | - | - | -
METSOX1abcpp: L-methionine S-oxide transport via ABC system, periplasmatic | ATP [cytosol] + H2O [cytosol] + L-Methionine Sulfoxide [periplasm] -> ADP [cytosol] + H+ [cytosol] + L-Methionine Sulfoxide [cytosol] + phosphate [cytosol] | several | - | - | -
MET_Dtex: D-Methionine diffusion extracellular to periplasm | D-Methionine [extracellular space] <-> D-Methionine [periplasm] | several | - | - | -
METDabcpp: D-methionine transport via ABC system, periplasmatic | ATP [cytosol] + H2O [cytosol] + D-Methionine [periplasm] -> ADP [cytosol] + H+ [cytosol] + D-Methionine [cytosol] + phosphate [cytosol] | several | - | - | -
MET_Ltex: L-methionine diffusion extracellular to periplasm | L-methionine [extracellular space] <-> L-methionine [periplasm] | several | - | - | -
METabcpp: L-methionine transport via ABC system, periplasmatic | ATP [cytosol] + H2O [cytosol] + L-methionine [periplasm] -> ADP [cytosol] + H+ [cytosol] + L-methionine [cytosol] + phosphate [cytosol] | several | - | - | -
MG2tex: magnesium diffusion extracellular to periplasm | magnesium [extracellular space] <-> magnesium [periplasm] | several | - | - | -
MG2abcpp: magnesium transport via ABC system, periplasmatic | ATP [cytosol] + H2O [cytosol] + magnesium [periplasm] -> ADP [cytosol] + H+ [cytosol] + magnesium [cytosol] + phosphate [cytosol] | several | - | - | -
MK8tpp: Menaquinone Secretion/ Uptake (Menaquinone 8), periplasmatic | Menaquinone 8 [cytosol] <-> Menaquinone 8 [periplasm] | several | - | - | -
MQN8tex: Menaquinone 8 diffusion extracellular to periplasm | Menaquinone 8 [extracellular space] <-> Menaquinone 8 [periplasm] | several | - | - | -
MN2tex: Mn2+ diffusion extracellular to periplasm | Mn2+ [extracellular space] <-> Mn2+ [periplasm] | several | - | - | -
MNt2pp: manganese transport in via proton symport, periplasmatic | H+ [periplasm] + Mn2+ [periplasm] -> H+ [cytosol] + Mn2+ [cytosol] | several | - | - | -
MNLtex: D-Mannitol diffusion extracellular to periplasm | D-Mannitol [extracellular space] <-> D-Mannitol [periplasm] | several | - | - | -
MNLptspp: mannitol transport via PEP:Pyr PTS, periplasmatic | D-Mannitol [periplasm] + Phosphoenolpyruvate [cytosol] -> D-Mannitol 1-phosphate [cytosol] + Pyruvate [cytosol] | several | - | - | -
MOPStex: 3-(n-Morpholino)Propanesulfonic Acid diffusion extracellular to periplasm | 3-(n-Morpholino)Propanesulfonic Acid [extracellular space] <-> 3-(n-Morpholino)Propanesulfonic Acid [periplasm] | several | - | - | -
MOPSabcpp: MOPS transport via ABC system, periplasmatic | ATP [cytosol] + H2O [cytosol] + 3-(n-Morpholino)Propanesulfonic Acid [periplasm] -> ADP [cytosol] + H+ [cytosol] + 3-(n-Morpholino)Propanesulfonic Acid [cytosol] + phosphate [cytosol] | several | - | - | -
MSO3tex: methanesulfonate diffusion extracellular to periplasm | methanesulfonate [extracellular space] <-> methanesulfonate [periplasm] | several | - | - | -
MSO3abcpp: methanesulfonate transport via ABC system (periplasm), periplasmatic | ATP [cytosol] + H2O [cytosol] + methanesulfonate [periplasm] -> ADP [cytosol] + H+ [cytosol] + methanesulfonate [cytosol] + phosphate [cytosol] | several | - | - | -
NA1tex: Sodium diffusion extracellular to periplasm | Sodium [extracellular space] <-> Sodium [periplasm] | several | - | - | -
NACt2rpp: Nicotinic acid transport by proton symport reversible, periplasmatic | H+ [cytosol] + Nicotinate [cytosol] <-> H+ [periplasm] + Nicotinate [periplasm] | several | - | - | -
NACtex: Nicotinate diffusion extracellular to periplasm | Nicotinate [extracellular space] <-> Nicotinate [periplasm] | several | - | - | -
NAt3pp: sodium transport out via proton antiport, periplasmatic | H+ [periplasm] + Sodium [cytosol] -> H+ [cytosol] + Sodium [periplasm] | several | - | - | -
NCAMt2rpp: Nicotinamide transport by proton symport reversible, periplasmatic | H+ [cytosol] + Nicotinamide [cytosol] <-> H+ [periplasm] + Nicotinamide [periplasm] | several | - | - | -
NCAMtex: Nicotinamide diffusion extracellular to periplasm | Nicotinamide [extracellular space] <-> Nicotinamide [periplasm] | several | - | - | -
NH4tbpp: Transport of Ammonium ion, periplasmatic | Ammonium [periplasm] <-> Ammonium [cytosol] | several | - | - | -
NH4tex: Ammonium diffusion extracellular to periplasm | Ammonium [extracellular space] <-> Ammonium [periplasm] | several | - | - | -
NO2tex: Nitrite diffusion extracellular to periplasm | Nitrite [extracellular space] <-> Nitrite [periplasm] | several | - | - | -
NO2t2pp: nitrite transport in via proton symport, irreversible, periplasmatic | H+ [periplasm] + Nitrite [periplasm] -> H+ [cytosol] + Nitrite [cytosol] | several | - | - | -
NO3tex: Nitrate diffusion extracellular to periplasm | Nitrate [extracellular space] <-> Nitrate [periplasm] | several | - | - | -
NO3t2pp: nitrate transport in via proton symport, periplasmatic | H+ [periplasm] + Nitrate [periplasm] -> H+ [cytosol] + Nitrate [cytosol] | several | - | - | -
O2tex: O2 diffusion extracellular to periplasm | O2 [extracellular space] <-> O2 [periplasm] | several | - | - | -
O2tpp: O2 Transport (Diffusion), periplasmatic | O2 [periplasm] <-> O2 [cytosol] | several | - | - | -
OCDCAtex: octadecanoate (n-C18:0) diffusion extracellular to periplasm | octadecanoate (n-C18:0) [extracellular space] <-> octadecanoate (n-C18:0) [periplasm] | several | - | - | -
OCDCAtrpp: Fatty Acid Transport via Diffusion, periplasmatic | octadecanoate (n-C18:0) [periplasm] <-> octadecanoate (n-C18:0) [cytosol] | several | - | - | -
PBtex: Lead diffusion extracellular to periplasm | Lead [extracellular space] <-> Lead [periplasm] | several | - | - | -
PBtpp: Lead (Pb+2) ABC transporter, periplasmatic | ATP [cytosol] + H2O [cytosol] + Lead [cytosol] -> ADP [cytosol] + H+ [cytosol] + Lead [periplasm] + phosphate [cytosol] | several | - | - | -
PHE_Ltex: L-phenylalanine diffusion extracellular to periplasm | L-phenylalanine [extracellular space] <-> L-phenylalanine [periplasm] | several | - | - | -
PHEt2rpp: L-phenylalanine reversible transport via proton symport, periplasmatic | H+ [periplasm] + L-phenylalanine [periplasm] <-> H+ [cytosol] + L-phenylalanine [cytosol] | several | - | - | -
PIt6bpp: Transport of Orthophosphate, periplasmatic | H+ [periplasm] + phosphate [periplasm] <-> H+ [cytosol] + phosphate [cytosol] | several | - | - | -
PItex: hydrogenphosphate diffusion extracellular to periplasm | phosphate [extracellular space] <-> phosphate [periplasm] | several | - | - | -
PNTO_Rtex: (R)-Pantothenate diffusion extracellular to periplasm | (R)-Pantothenate [extracellular space] <-> (R)-Pantothenate [periplasm] | several | - | - | -
PNTOt4pp: Pantothenate sodium symporter, periplasmatic | Sodium [periplasm] + (R)-Pantothenate [periplasm] -> Sodium [cytosol] + (R)-Pantothenate [cytosol] | several | - | - | -
PPAt2rpp: Propionate transport via proton symport reversible, periplasmatic | H+ [cytosol] + Propionate [cytosol] <-> H+ [periplasm] + Propionate [periplasm] | several | - | - | -
PPAtex: propionate diffusion extracellular to periplasm | Propionate [extracellular space] <-> Propionate [periplasm] | several | - | - | -
PPItepp: Diphosphate exporter, periplasmatic | Diphosphate [cytosol] -> Diphosphate [periplasm] | several | - | - | -
PPItex: Diphosphate diffusion extracellular to periplasm | Diphosphate [extracellular space] <-> Diphosphate [periplasm] | several | - | - | -
PRO_Ltex: L-proline diffusion extracellular to periplasm | L-proline [extracellular space] <-> L-proline [periplasm] | several | - | - | -
PROt4rpp: proline transporter, periplasmatic | Sodium [periplasm] + L-proline [periplasm] <-> Sodium [cytosol] + L-proline [cytosol] | several | - | - | -
PTRCtex: Putrescine diffusion extracellular to periplasm | Putrescine [extracellular space] <-> Putrescine [periplasm] | several | - | - | -
PTRCabcpp: Putrescine-ABC transport, periplasmatic | ATP [cytosol] + H2O [cytosol] + Putrescine [periplasm] -> ADP [cytosol] + H+ [cytosol] + phosphate [cytosol] + Putrescine [cytosol] | several | 3.6.3.31 | - | -
PYDAMtex: Pyridoxamine diffusion extracellular to periplasm | Pyridoxamine [extracellular space] <-> Pyridoxamine [periplasm] | several | - | - | -
PYDAMabcpp: Pyridoxamine transport via ECF transporter, periplasmatic | ATP [cytosol] + H2O [cytosol] + Pyridoxamine [periplasm] -> ADP [cytosol] + H+ [cytosol] + phosphate [cytosol] + Pyridoxamine [cytosol] | several | - | - | -
PYDXNtex: Pyridoxine diffusion extracellular to periplasm | Pyridoxine [extracellular space] <-> Pyridoxine [periplasm] | several | - | - | -
PYDXNabcpp: Pyridoxine transport via ECF transporter, periplasmatic | ATP [cytosol] + H2O [cytosol] + Pyridoxine [periplasm] -> ADP [cytosol] + H+ [cytosol] + phosphate [cytosol] + Pyridoxine [cytosol] | several | - | - | -
PYDXtex: Pyridoxal diffusion extracellular to periplasm | Pyridoxal [extracellular space] <-> Pyridoxal [periplasm] | several | - | - | -
PYDXabcpp: Pyridoxal transport via ECF transporter, periplasmatic | ATP [cytosol] + H2O [cytosol] + Pyridoxal [periplasm] -> ADP [cytosol] + H+ [cytosol] + phosphate [cytosol] + Pyridoxal [cytosol] | several | - | - | -
Q8abcpp: Ubiquinone-8 uptake via ABC transporter, periplasmatic | ATP [cytosol] + H2O [cytosol] + Ubiquinone-8 [periplasm] -> ADP [cytosol] + H+ [cytosol] + phosphate [cytosol] + Ubiquinone-8 [cytosol] | several | - | - | -
Q8tex: Ubiquinone-8 diffusion extracellular to periplasm | Ubiquinone-8 [extracellular space] <-> Ubiquinone-8 [periplasm] | several | - | - | -
RIBFLVtex: Riboflavin diffusion extracellular to periplasm | Riboflavin [extracellular space] <-> Riboflavin [periplasm] | several | - | - | -
RIBFLVt2rpp: riboflavin transport in via proton symport reversible, periplasmatic | H+ [periplasm] + Riboflavin [periplasm] <-> H+ [cytosol] + Riboflavin [cytosol] | several | - | - | -
RIB_Dtex: D-ribose diffusion extracellular to periplasm | D-ribose [extracellular space] <-> D-ribose [periplasm] | several | - | - | -
RIBabcpp: D-ribose transport via ABC system, periplasmatic | ATP [cytosol] + H2O [cytosol] + D-ribose [periplasm] -> ADP [cytosol] + H+ [cytosol] + phosphate [cytosol] + D-ribose [cytosol] | several | 3.6.3.17 | - | -
RIBABCtepp: D-ribose transport out via ABC system, periplasmatic | ATP [cytosol] + H2O [cytosol] + D-ribose [cytosol] -> ADP [cytosol] + H+ [cytosol] + phosphate [cytosol] + D-ribose [periplasm] | several | - | - | -
SALCNtex: Salicin diffusion extracellular to periplasm | Salicin [extracellular space] <-> Salicin [periplasm] | several | - | - | -
SALCptspp: salicin transport via PEP:Pyr PTS, periplasmatic | Phosphoenolpyruvate [cytosol] + Salicin [periplasm] -> Pyruvate [cytosol] + Salicin 6-phosphate [cytosol] | several | - | - | -
SBT_Dtex: D-glucitol diffusion extracellular to periplasm | D-glucitol [extracellular space] <-> D-glucitol [periplasm] | several | - | - | -
SBTptspp: D sorbitol transport via PEPPyr PTS, periplasmatic | Phosphoenolpyruvate [cytosol] + D-glucitol [periplasm] -> Pyruvate [cytosol] + D-Sorbitol 6-phosphate [cytosol] | several | - | - | -
SHEMEtex: Siroheme diffusion extracellular to periplasm | Siroheme [extracellular space] <-> Siroheme [periplasm] | several | - | - | -
SHEMEabcpp: Siroheme transport via ABC system, periplasmatic | ATP [cytosol] + H2O [cytosol] + Siroheme [periplasm] -> ADP [cytosol] + H+ [cytosol] + phosphate [cytosol] + Siroheme [cytosol] | several | - | - | -
SO4tex: sulfate diffusion extracellular to periplasm | sulfate [extracellular space] <-> sulfate [periplasm] | several | - | - | -
SO4t2pp: sulfate transport in via proton symport, periplasmatic | H+ [periplasm] + sulfate [periplasm] <-> H+ [cytosol] + sulfate [cytosol] | several | - | - | -
SULabcpp: sulfate transport via ABC system, periplasmatic | ATP [cytosol] + H2O [cytosol] + sulfate [periplasm] -> ADP [cytosol] + H+ [cytosol] + phosphate [cytosol] + sulfate [cytosol] | several | 3.6.3.25 | - | -
SPMDtex: Spermidine diffusion extracellular to periplasm | Spermidine [extracellular space] <-> Spermidine [periplasm] | several | - | - | -
SPMDabcpp: spermidine transport via ABC system, periplasmatic | ATP [cytosol] + H2O [cytosol] + Spermidine [periplasm] -> ADP [cytosol] + H+ [cytosol] + phosphate [cytosol] + Spermidine [cytosol] | several | 3.6.3.31 | - | -
STYStex: Stachyose diffusion extracellular to periplasm | Stachyose [extracellular space] <-> Stachyose [periplasm] | several | - | - | -
STYSabcpp: stachyose transport via ABC system (import), periplasmatic | ATP [cytosol] + H2O [cytosol] + Stachyose [periplasm] -> ADP [cytosol] + H+ [cytosol] + phosphate [cytosol] + Stachyose [cytosol] | several | - | - | -
SUCCtex: Succinate diffusion extracellular to periplasm | Succinate [extracellular space] <-> Succinate [periplasm] | several | - | - | -
SUCCt2rpp: succinate transport via proton symport, periplasmatic | H+ [periplasm] + Succinate [periplasm] <-> H+ [cytosol] + Succinate [cytosol] | several | - | - | -
SUCRtex: Sucrose diffusion extracellular to periplasm | Sucrose [extracellular space] <-> Sucrose [periplasm] | several | - | - | -
SUCptspp: sucrose transport via PEP:Pyr PTS, periplasmatic | Phosphoenolpyruvate [cytosol] + Sucrose [periplasm] -> Pyruvate [cytosol] + Sucrose 6-phosphate [cytosol] | several | - | - | -
SULFACtex: sulfoacetate diffusion extracellular to periplasm | sulfoacetate [extracellular space] <-> sulfoacetate [periplasm] | several | - | - | -
SULFACabcpp: sulfoacetate transport via ABC system, periplasmatic | ATP [cytosol] + H2O [cytosol] + sulfoacetate [periplasm] -> ADP [cytosol] + H+ [cytosol] + phosphate [cytosol] + sulfoacetate [cytosol] | several | - | - | -
TAURtex: Taurine diffusion extracellular to periplasm | Taurine [extracellular space] <-> Taurine [periplasm] | several | - | - | -
TAURabcpp: taurine transport via ABC system, periplasmatic | ATP [cytosol] + H2O [cytosol] + Taurine [periplasm] -> ADP [cytosol] + H+ [cytosol] + phosphate [cytosol] + Taurine [cytosol] | several | 3.6.3.36 | - | -
THYMDtex: Thymidine diffusion extracellular to periplasm | Thymidine [extracellular space] <-> Thymidine [periplasm] | several | - | - | -
THMDt2rpp: Thymidine Transport in via Proton Symport Reversible, periplasmatic | H+ [periplasm] + Thymidine [periplasm] <-> H+ [cytosol] + Thymidine [cytosol] | several | - | - | -
TREtex: Trehalose diffusion extracellular to periplasm | Trehalose [extracellular space] <-> Trehalose [periplasm] | several | - | - | -
TREptspp: trehalose transport via PEP:Pyr PTS, periplasmatic | Phosphoenolpyruvate [cytosol] + Trehalose [periplasm] -> Pyruvate [cytosol] + alpha,alpha-Trehalose 6-phosphate [cytosol] | several | 2.7.1.69 | - | -
TRP_Ltex: L-tryptophan diffusion extracellular to periplasm | L-tryptophan [extracellular space] <-> L-tryptophan [periplasm] | several | - | - | -
TRPt2rpp: L-tryptophan reversible transport via proton symport, periplasmatic | H+ [periplasm] + L-tryptophan [periplasm] <-> H+ [cytosol] + L-tryptophan [cytosol] | several | - | - | -
TSULtex: thiosulfate(2-) diffusion extracellular to periplasm | thiosulfate(2-) [extracellular space] <-> thiosulfate(2-) [periplasm] | several | - | - | -
TSULabcpp: thiosulfate transport via ABC system, periplasmatic | ATP [cytosol] + H2O [cytosol] + thiosulfate(2-) [periplasm] -> ADP [cytosol] + H+ [cytosol] + phosphate [cytosol] + thiosulfate(2-) [cytosol] | several | 3.6.3.25 | - | -
TSULt4_3pp: Thiosulfate Transport via Sodium Symport, periplasmatic | 3 Sodium [periplasm] + thiosulfate(2-) [periplasm] <-> 3 Sodium [cytosol] + thiosulfate(2-) [cytosol] | several | - | - | -
TTDCAtex: tetradecanoate (n-C14:0) diffusion extracellular to periplasm | tetradecanoate (n-C14:0) [extracellular space] <-> tetradecanoate (n-C14:0) [periplasm] | several | - | - | -
TTDCAtrpp: Tetradecanoate (Transport), periplasmatic | tetradecanoate (n-C14:0) [periplasm] <-> tetradecanoate (n-C14:0) [cytosol] | several | - | - | -
TYR_Ltex: L-tyrosine diffusion extracellular to periplasm | L-tyrosine [extracellular space] <-> L-tyrosine [periplasm] | several | - | - | -
TYRt2rpp: L-tyrosine reversible transport via proton symport, periplasmatic | H+ [periplasm] + L-tyrosine [periplasm] <-> H+ [cytosol] + L-tyrosine [cytosol] | several | - | - | -
URAtex: uracil diffusion extracellular to periplasm | uracil [extracellular space] <-> uracil [periplasm] | several | - | - | -
URAt2pp: uracil transport in via proton symport, periplasmatic | H+ [periplasm] + uracil [periplasm] -> H+ [cytosol] + uracil [cytosol] | several | - | - | -
VAL_Ltex: L-valine diffusion extracellular to periplasm | L-valine [extracellular space] <-> L-valine [periplasm] | several | - | - | -
VALt2rpp: L-valine reversible transport via proton symport, periplasmatic | H+ [periplasm] + L-valine [periplasm] <-> H+ [cytosol] + L-valine [cytosol] | several | - | - | -
XANtex: Xanthine diffusion extracellular to periplasm | Xanthine [extracellular space] <-> Xanthine [periplasm] | several | - | - | -
XANt2pp: xanthine transport in via proton symport, periplasmatic | H+ [periplasm] + Xanthine [periplasm] -> H+ [cytosol] + Xanthine [cytosol] | several | - | - | -
XYL_Dtex: aldehydo-D-xylose diffusion extracellular to periplasm | aldehydo-D-xylose [extracellular space] <-> aldehydo-D-xylose [periplasm] | several | - | - | -
XYLtpp: D-Xylose Reversible Transport, periplasmatic | aldehydo-D-xylose [periplasm] <-> aldehydo-D-xylose [cytosol] | several | - | - | -